Organism: Zea mays
Source: MaizeCyc Gramene table (computationally predicted pathway/genome database)

Steps:
1. 5 H+ [in] + NADH [in] + a ubiquinone <=> 4 H+ [out] + NAD+ [in] + a ubiquinol (EC 7.1.1.2; location: inner membrane (sensu Gram-negative Bacteria))
   enzyme: NADH dehydrogenase (ubiquinone), encoded by GBWI-48273, GBWI-82156, GBWI-69733, GBWI-64611, GBWI-77609, GBWI-55023, GBWI-59534, GBWI-84654, GBWI-49764, GBWI-80209, GBWI-85994, GBWI-87609, GBWI-48202, GBWI-82363, GBWI-58454, GBWI-49610, GBWI-48285, GBWI-84432, GBWI-48201, GBWI-75452, GBWI-87218, GBWI-48248, GBWI-48198, GBWI-84393, GBWI-65563, GBWI-58891, GBWI-52244, GBWI-63635, GBWI-55204, GBWI-84658, GBWI-57670, GBWI-67164, GBWI-48192, GBWI-82912, GBWI-56853, GBWI-70404, GBWI-58551, GBWI-57544, GBWI-52291, GBWI-48344, GBWI-74089, GBWI-53813, GBWI-48196, GBWI-48200, GBWI-76401, GBWI-48352, GBWI-75451, GBWI-48308, GBWI-85810, GBWI-64823, GBWI-80205, GBWI-56852, GBWI-48241, GBWI-48195, GBWI-82270, GBWI-79159, GBWI-57438, GBWI-70986, GBWI-80207, GBWI-85382, GBWI-54209, GBWI-59974, GBWI-68697, GBWI-79638, GBWI-48236, GBWI-50657, GBWI-76064, GBWI-80900, GBWI-86444, GBWI-68422, GBWI-53341, GBWI-83511, GBWI-48290, GBWI-63851, GBWI-84435, GBWI-52249, GBWI-84652, GBWI-50859, GBWI-70238, GBWI-80631, GBWI-49401, GBWI-60017, GBWI-60642, GBWI-62655, GBWI-48251, GBWI-48353, GBWI-68429, GBWI-60319, GBWI-84657, GBWI-65554, GBWI-60629, GBWI-55077, GBWI-48204, GBWI-75288, GBWI-81321, GBWI-48165, GBWI-74604, GBWI-48199, GBWI-63887, GBWI-50156, GBWI-84660
   enzyme: NADH-ubiquinone oxidoreductase 18 kDa subunitPutative uncharacterized protein, encoded by GBWI-81115
   enzyme: NADH ubiquinone oxidoreductase B22-like subunit, encoded by GBWI-65838
   enzyme: NADH-ubiquinone oxidoreductase 19 kDa subunit, encoded by GBWI-83395
   enzyme: Proton-exporting ATPase, encoded by GBWI-85756
   enzyme: NADH-ubiquinone oxidoreductase 10.5 kDa subunit, encoded by GBWI-55408, GBWI-62949
   enzyme: NADH-ubiquinone oxidoreductase 24 kDa subunit, encoded by GBWI-63758
   enzyme: NADH dehydrogenase I subunit N, encoded by GBWI-75587
2. a ubiquinol + 2 oxidized c-type cytochrome [out] => 2 H+ [out] + a ubiquinone + 2 reduced c-type cytochrome [out] (EC 7.1.1.8)
   enzyme: Ubiquinol--cytochrome-c reductase, encoded by GBWI-75044, GBWI-79006, GBWI-67287, GBWI-72317, GBWI-55993, GBWI-71080, GBWI-70449, GBWI-62815, GBWI-70992, GBWI-72508, GBWI-67204, GBWI-60767, GBWI-49938, GBWI-68095, GBWI-79842, GBWI-81424, GBWI-64501, GBWI-71767, GBWI-67170, GBWI-87833, GBWI-66856, GBWI-70459, GBWI-86447, GBWI-48305, GBWI-70370, GBWI-76802, GBWI-87315, GBWI-73755, GBWI-86134, GBWI-51438
   enzyme: Cytochrome c oxidoreductase, encoded by GBWI-83642, GBWI-74196, GBWI-54879
3. dioxygen [in] + 8 H+ [in] + 4 reduced c-type cytochrome [out] => 4 H+ [out] + 2 H2O [in] + 4 oxidized c-type cytochrome [out] (EC 7.1.1.9)
   enzyme: Cytochrome-c oxidase, encoded by GBWI-82338, GBWI-82337, GBWI-87246, GBWI-60653, GBWI-73808, GBWI-58557, GBWI-70685, GBWI-56540, GBWI-81332, GBWI-52288, GBWI-52319, GBWI-84769, GBWI-52316, GBWI-86419, GBWI-48348, GBWI-86434, GBWI-55344, GBWI-64032, GBWI-74815, GBWI-48333, GBWI-79158, GBWI-77061, GBWI-83858, GBWI-69335, GBWI-70607, GBWI-84639, GBWI-52323
   enzyme: Protein-synthesizing GTPase, encoded by GBWI-82646, GBWI-53905
   enzyme: cytochrome-c oxidase, encoded by GBWI-87594, GBWI-53032, GBWI-85941
4. a ubiquinone + succinate [in] => a ubiquinol + fumarate [in] (EC 1.3.5.1; location: inner membrane (sensu Gram-negative Bacteria))
   enzyme: Succinate dehydrogenase (ubiquinone), encoded by GBWI-61011, GBWI-61073, GBWI-51436, GBWI-80338, GBWI-64905, GBWI-87066, GBWI-50007, GBWI-54704, GBWI-69680, GBWI-59066, GBWI-83763, GBWI-83809, GBWI-82057, GBWI-57885, GBWI-69714, GBWI-63631

Genes (190): GBWI-48273, GBWI-82156, GBWI-81115, GBWI-69733, GBWI-64611, GBWI-77609, GBWI-55023, GBWI-59534, GBWI-84654, GBWI-49764, GBWI-65838, GBWI-83395, GBWI-80209, GBWI-85994, GBWI-87609, GBWI-85756, GBWI-48202, GBWI-82363, GBWI-58454, GBWI-49610, GBWI-48285, GBWI-84432, GBWI-48201, GBWI-75452, GBWI-87218, GBWI-48248, GBWI-48198, GBWI-84393, GBWI-65563, GBWI-58891, GBWI-52244, GBWI-63635, GBWI-55204, GBWI-84658, GBWI-57670, GBWI-55408, GBWI-67164, GBWI-48192, GBWI-82912, GBWI-56853, GBWI-70404, GBWI-58551, GBWI-57544, GBWI-52291, GBWI-63758, GBWI-48344, GBWI-62949, GBWI-74089, GBWI-53813, GBWI-48196, GBWI-48200, GBWI-76401, GBWI-48352, GBWI-75587, GBWI-75451, GBWI-48308, GBWI-85810, GBWI-64823, GBWI-80205, GBWI-56852, GBWI-48241, GBWI-48195, GBWI-82270, GBWI-79159, GBWI-57438, GBWI-70986, GBWI-80207, GBWI-85382, GBWI-54209, GBWI-59974, GBWI-68697, GBWI-79638, GBWI-48236, GBWI-50657, GBWI-76064, GBWI-80900, GBWI-86444, GBWI-68422, GBWI-53341, GBWI-83511, GBWI-48290, GBWI-63851, GBWI-84435, GBWI-52249, GBWI-84652, GBWI-50859, GBWI-70238, GBWI-80631, GBWI-49401, GBWI-60017, GBWI-60642, GBWI-62655, GBWI-48251, GBWI-48353, GBWI-68429, GBWI-60319, GBWI-84657, GBWI-65554, GBWI-60629, GBWI-55077, GBWI-48204, GBWI-75288, GBWI-81321, GBWI-48165, GBWI-74604, GBWI-48199, GBWI-63887, GBWI-50156, GBWI-84660, GBWI-75044, GBWI-83642, GBWI-74196, GBWI-79006, GBWI-67287, GBWI-72317, GBWI-55993, GBWI-71080, GBWI-70449, GBWI-62815, GBWI-70992, GBWI-72508, GBWI-67204, GBWI-60767, GBWI-49938, GBWI-68095, GBWI-79842, GBWI-81424, GBWI-64501, GBWI-71767, GBWI-67170, GBWI-87833, GBWI-66856, GBWI-70459, GBWI-86447, GBWI-48305, GBWI-54879, GBWI-70370, GBWI-76802, GBWI-87315, GBWI-73755, GBWI-86134, GBWI-51438, GBWI-82338, GBWI-82337, GBWI-87246, GBWI-82646, GBWI-60653, GBWI-73808, GBWI-58557, GBWI-70685, GBWI-56540, GBWI-81332, GBWI-52288, GBWI-52319, GBWI-87594, GBWI-53032, GBWI-84769, GBWI-52316, GBWI-86419, GBWI-48348, GBWI-86434, GBWI-53905, GBWI-55344, GBWI-64032, GBWI-74815, GBWI-48333, GBWI-85941, GBWI-79158, GBWI-77061, GBWI-83858, GBWI-69335, GBWI-70607, GBWI-84639, GBWI-52323, GBWI-61011, GBWI-61073, GBWI-51436, GBWI-80338, GBWI-64905, GBWI-87066, GBWI-50007, GBWI-54704, GBWI-69680, GBWI-59066, GBWI-83763, GBWI-83809, GBWI-82057, GBWI-57885, GBWI-69714, GBWI-63631

This is the pathway aerobic respiration -- electron donor II

Identifier: PWY-3781
Pathway class: Aerobic Respiration; Electron Transfer Chains
Evidence in the reference record: computational

Summary (from the reference record of this pathway):
NADH and FADH2 are formed in the glycolytic and TCA cycles. Each of these energy-rich molecules has a pair of electrons with high transfer potential. The free energy liberated during transfer of those electrons can be used for synthesizing ATP. This electron transfer is performed by a series of four large electron carriers complexes also known as complex I-IV (electron transport chain or respiratory chain), present in the inner mitochondrial membrane. These complexes facilitate the passage of electrons from lower to higher redox potentials. Of those complexes, complex I and II are involved in the oxidation of NADH and FADH2. The flow of electrons resulting from this oxidation causes protons to be pumped from the matrix side to the intermembrane space. This flow generates a proton-motive force composed of a pH gradient and a membrane potential. Those protons flow back into the matrix through various routes. Particularly, protons flow back through the ATP-synthesizing complex embedded in the mitochondrial membrane leading to the synthesis of ATP. Aerobic respiration combines the transport of electrons resulting from the oxidation of NADH and FADH2, paralleled with the creation of a proton gradient and accompanying membrane potential, leading to the synthesis of ATP.
